Organism: Thermaurantimonas aggregans. Proteins placed by automatic annotation (unreviewed entries).

Sub-pathway: glutaryl-CoA from L-lysine
Step 6 of 6: dihydrolipoyllysine-residue succinyltransferase (EC 2.3.1.61). Genes: sucB (JCM31826_03850, A0A401XIT6)
  N(6)-[(R)-dihydrolipoyl]-L-lysyl-[protein] + succinyl-CoA = N(6)-[(R)-S(8)-succinyldihydrolipoyl]-L-lysyl-[protein] + CoA [RHEA:15213]

Pathway: L-lysine degradation via saccharopine pathway (amino-acid degradation) in Thermaurantimonas aggregans.
